A KEGG organism pathway
Organism: Congregibacter brevis (Prokaryotes > Bacteria > other Gammaproteobacteria > Congregibacter)
Genes are placed on KEGG's reference pathway by orthology. The organism may not use every step.
Only part of this genome's gene assignments is listed here.

[Genes]
* metH (R0137_11480): 5-methyltetrahydrofolate--homocysteine methyltransferase [K00548; EC 2.1.1.13]
* glyA (R0137_16310): glycine hydroxymethyltransferase [K00600; EC 2.1.2.1]

This pathway is Folate transport and metabolism - Congregibacter brevis.
KEGG pathway cbrv04981
Class: Organismal Systems > Digestive system
